Cytosolic DNA-sensing pathway - Microtus oregoni (creeping vole)
KEGG pathway morg04623
Organism: Microtus oregoni (creeping vole) (Eukaryotes > Animals > Mammals > Rodents)
The steps and any description are KEGG's general ones. This genome's genes are matched to them by orthology.
Class: Organismal Systems > Immune system

Specific families of pattern recognition receptors are responsible for detecting foreign DNA from invading microbes or host cells and generating innate immune responses. DAI is the first identified sensor of cytosolic DNA which activates the IRF and NF-{kappa}B transcription factors, leading to production of type I interferon and other cytokines. The second type of cytoplasmic DNA sensor is AIM2. Upon sensing DNA, AIM2 triggers the assembly of the inflammasome, culminating in interleukin maturation. In addition to these receptors, there is a mechanism to sense foreign DNA, with the host RNA polymerase III converting the DNA into RNA for recognition by the RNA sensor RIG-I. These pathways provide various means to alert the cell.

Interactions and regulation (reference wiring, genes placed by orthology):
  Dnase2b/Dnase2 indirectly inhibits DNA.
  DNA activates Cgas, Zbp1, Aim2, Ddx41/121445821 [DDX41] and 121441982 [IFI16]/121442001 [IFI16].
  DNA indirectly activates Rigi.
  Ddx41/121445821 [DDX41] activates 121453596 [STING1]/121443011 [STING1].
  Cgas induces expression of Cyclic GMP-AMP.
  Cyclic GMP-AMP activates 121453596 [STING1]/121443011 [STING1] by binding.
  Rigi activates Mavs.
  Mavs indirectly activates Nfkb1/Rela.
  Mavs binds 121453596 [STING1]/121443011 [STING1].
  Nfkb1/Rela induces expression of Il6.
  121441982 [IFI16]/121442001 [IFI16] activates 121453596 [STING1]/121443011 [STING1].
  Zbp1 activates Tbk1 and Ikbke.
  Zbp1 binds Irf3, Irf7, Ripk1 and Ripk3.
  Ikbke binds Irf7 and Irf3.
  Irf3 induces expression of 121448125 [IFNA] group (121448125 [IFNA], 121448126 [IFNA], 121448127 [IFNA], 121448197 [IFNA], 121448198 [IFNA], 121448492 [IFNA], 121448496 [IFNA], 121448498 [IFNA], 121448501 [IFNA], 121448502 [IFNA], 121448504 [IFNA], 121448505 [IFNA], 121448506 [IFNA], 121448508 [IFNA], 121448509 [IFNA], 121448510 [IFNA], 121448511 [IFNA], 121448512 [IFNA], 121448518 [IFNA], 121448524 [IFNA], 121448832 [IFNA]) and Ifnb1.
  Irf7 induces expression of 121448125 [IFNA] group and Ifnb1.
  Tbk1 binds Irf3 and Irf7.
  Ripk1 activates Chuk group (Chuk, Ikbkb, 121437198 [IKBKG], 121440264 [IKBKG]) by phosphorylation.
  Chuk group phosphorylates Nfkbib/Nfkbia.
  Nfkbib/Nfkbia dissociates from Nfkb1/Rela.
  Nfkb1/Rela induces expression of 121456864 [CCL4] group (121456864 [CCL4], 121456879 [CCL4], 121456922 [CCL4], 121456991 [CCL4]), Ccl5 and Cxcl10.
  Zbp1 activates the complex of Ripk3 + Ripk1 + Fadd + Pycard + Casp1 + 121458619 [CASP8]/121444834 [CASP8].
  Aim2 activates the complex of Ripk3 + Ripk1 + Fadd + Pycard + Casp1 + 121458619 [CASP8]/121444834 [CASP8].
  Trex1 indirectly inhibits DNA.
  Samhd1 indirectly inhibits DNA.
  Adar indirectly inhibits DNA.
  The complex of Zdhhc1/121433630 [ZDHHC1_11] + 121453596 [STING1]/121443011 [STING1] activates Tbk1 and Ikbke.
  Ripk3 activates Mlkl.
  Nlrp3 activates the complex of Ripk3 + Ripk1 + Fadd + Pycard + Casp1 + 121458619 [CASP8]/121444834 [CASP8].
  Mefv activates the complex of Ripk3 + Ripk1 + Fadd + Pycard + Casp1 + 121458619 [CASP8]/121444834 [CASP8].
  121458619 [CASP8]/121444834 [CASP8] activates Casp3/Casp7.
  Casp3/Casp7 activates Gsdme.
  Casp1 activates 121461349 [GSDMD]/121461372 [GSDMD], Il1b, 121438195 [IL18]/121438394 [IL18] and Il33.

Genes:
  Polr3a (121455421): DNA-directed RNA polymerase III subunit RPC1 [K03018; EC 2.7.7.6]
  Polr3b (121462757): DNA-directed RNA polymerase III subunit RPC2 [K03021; EC 2.7.7.6]
  Polr3c (121437893): DNA-directed RNA polymerase III subunit RPC3 [K03023]
  Polr3d (121460103): DNA-directed RNA polymerase III subunit RPC4 [K03026]
  Polr3e (121457945): DNA-directed RNA polymerase III subunit RPC5 [K14721]
  Polr1c (121450451): DNA-directed RNA polymerases I and III subunit RPAC1 [K03027]
  121466204: DNA-directed RNA polymerase III subunit RPC10-like [K03019]
  121466540: DNA-directed RNA polymerase III subunit RPC10-like [K03019]
  121445445: DNA-directed RNA polymerase III subunit RPC10-like [K03019]
  121445471: DNA-directed RNA polymerase III subunit RPC10 [K03019]
  121445494: DNA-directed RNA polymerase III subunit RPC10-like [K03019]
  121445534: DNA-directed RNA polymerase III subunit RPC10-like [K03019]
  121440330: DNA-directed RNA polymerase III subunit RPC10 [K03019]
  121440458: DNA-directed RNA polymerase III subunit RPC10-like [K03019]
  121440861: DNA-directed RNA polymerase III subunit RPC10 [K03019]
  121441569: uncharacterized protein LOC121441569 [K03019]
  121441623: DNA-directed RNA polymerase III subunit RPC10 [K03019]
  121448582: DNA-directed RNA polymerase III subunit RPC10-like [K03019]
  121464787: DNA-directed RNA polymerases I and III subunit RPAC2 [K03020]
  Polr3h (121461227): DNA-directed RNA polymerase III subunit RPC8 [K03022]
  Polr3g (121455868): DNA-directed RNA polymerase III subunit RPC7 isoform X1 [K03024]
  Polr3gl (121437946): DNA-directed RNA polymerase III subunit RPC7-like isoform X1 [K03024]
  Polr3f (121459986): DNA-directed RNA polymerase III subunit RPC6 [K03025]
  Polr2e (121459509): DNA-directed RNA polymerases I, II, and III subunit RPABC1 [K03013]
  Polr2f (121461177): DNA-directed RNA polymerases I, II, and III subunit RPABC2 [K03014]
  Polr2h (121465166): DNA-directed RNA polymerases I, II, and III subunit RPABC3 [K03016]
  121459074: DNA-directed RNA polymerases I, II, and III subunit RPABC4-like [K03009]
  121453338: DNA-directed RNA polymerases I, II, and III subunit RPABC4-like [K03009]
  Polr2k (121437648): DNA-directed RNA polymerases I, II, and III subunit RPABC4 [K03009]
  Polr2l (121457752): DNA-directed RNA polymerases I, II, and III subunit RPABC5 [K03007]
  Rigi (121458250): antiviral innate immune response receptor RIG-I [K12646; EC 5.6.2.6]
  Mavs (121460460): mitochondrial antiviral-signaling protein isoform X1 [K12648]
  Nfkb1 (121450269): nuclear factor NF-kappa-B p105 subunit isoform X1 [K02580]
  Rela (121454688): transcription factor p65 isoform X1 [K04735]
  Il6 (121439902): interleukin-6 [K05405]
  Pcbp1 (121438616): poly(rC)-binding protein 1 [K12889]
  G3bp1 (121457050): ras GTPase-activating protein-binding protein 1 [K17265; EC 5.6.2.5, 5.6.2.3]
  Zcchc3 (121460287): zinc finger CCHC domain-containing protein 3 [K27162]
  Cgas (121466160): cyclic GMP-AMP synthase [K17834; EC 2.7.7.86]
  121453596: stimulator of interferon genes protein-like [K12654]
  121443011: stimulator of interferon genes protein-like [K12654]
  Zdhhc1 (121447241): palmitoyltransferase ZDHHC1 isoform X1 [K20027; EC 2.3.1.225]
  121433630: palmitoyltransferase ZDHHC11-like [K20027; EC 2.3.1.225]
  Ddx41 (121453358): probable ATP-dependent RNA helicase DDX41 [K13116; EC 5.6.2.7]
  121445821: probable ATP-dependent RNA helicase DDX41 [K13116; EC 5.6.2.7]
  121441982: myeloid cell nuclear differentiation antigen-like protein [K20914]
  121442001: LOW QUALITY PROTEIN: myeloid cell nuclear differentiation antigen-like protein [K20914]
  Tbk1 (121461912): serine/threonine-protein kinase TBK1 [K05410; EC 2.7.11.10]
  Ikbke (121446542): inhibitor of nuclear factor kappa-B kinase subunit epsilon isoform X1 [K07211; EC 2.7.11.10]
  Irf3 (121451666): interferon regulatory factor 3 [K05411]
  Irf7 (121457785): interferon regulatory factor 7 isoform X1 [K09447]
  121448125: interferon alpha-12-like [K05414]
  121448126: interferon alpha-12-like [K05414]
  121448127: interferon alpha-1-like [K05414]
  121448197: interferon alpha-12-like [K05414]
  121448198: interferon alpha-12-like [K05414]
  121448492: interferon alpha-12-like [K05414]
  121448496: interferon alpha-12-like [K05414]
  121448498: interferon alpha-12-like [K05414]
  121448501: interferon alpha-12-like [K05414]
  121448502: interferon alpha-12-like [K05414]
  121448504: interferon alpha-12 [K05414]
  121448505: interferon alpha-12-like [K05414]
  121448506: interferon alpha-12-like [K05414]
  121448508: interferon alpha-12-like [K05414]
  121448509: interferon alpha-12-like [K05414]
  121448510: interferon alpha-12-like [K05414]
  121448511: interferon alpha-12-like [K05414]
  121448512: interferon alpha-12-like [K05414]
  121448518: interferon alpha-12-like [K05414]
  121448524: interferon alpha-12-like [K05414]
  121448832: interferon alpha-1-like [K05414]
  Ifnb1 (121447990): interferon beta [K05415]
  Zbp1 (121440852): Z-DNA-binding protein 1 isoform X1 [K12965]
  Ripk1 (121433918): receptor-interacting serine/threonine-protein kinase 1 isoform X1 [K02861; EC 2.7.11.1]
  Ripk3 (121435046): receptor-interacting serine/threonine-protein kinase 3 isoform X1 [K08847; EC 2.7.11.1]
  121437198: inhibitor of nuclear factor kappa-B kinase subunit gamma [K07210]
  121440264: inhibitor of nuclear factor kappa-B kinase subunit gamma [K07210]
  Chuk (121454691): inhibitor of nuclear factor kappa-B kinase subunit alpha isoform X1 [K04467; EC 2.7.11.10]
  Ikbkb (121462326): inhibitor of nuclear factor kappa-B kinase subunit beta [K07209; EC 2.7.11.10]
  Nfkbib (121449504): NF-kappa-B inhibitor beta [K02581]
  Nfkbia (121452602): NF-kappa-B inhibitor alpha [K04734]
  121456864: C-C motif chemokine 4-like isoform X1 [K12964]
  121456879: C-C motif chemokine 4-like isoform X1 [K12964]
  121456922: C-C motif chemokine 4-like isoform X1 [K12964]
  121456991: C-C motif chemokine 4-like [K12964]
  Ccl5 (121457011): C-C motif chemokine 5 [K12499]
  Cxcl10 (121460878): C-X-C motif chemokine 10 [K12671]
  Aim2 (121442006): interferon-inducible protein AIM2 [K12966]
  Nlrp3 (121456818): NACHT, LRR and PYD domains-containing protein 3 isoform X1 [K12800]
  Mefv (121464003): pyrin [K12803]
  Fadd (121457709): FAS-associated death domain protein [K02373]
  121458619: caspase-8-like [K04398; EC 3.4.22.61]
  121444834: caspase-8-like [K04398; EC 3.4.22.61]
  Pycard (121457950): apoptosis-associated speck-like protein containing a CARD [K12799]
  Casp1 (121451709): caspase-1 [K01370; EC 3.4.22.36]
  Mlkl (121447301): mixed lineage kinase domain-like protein isoform X1 [K08849; EC 2.7.11.1]
  Casp3 (121433874): caspase-3 [K02187; EC 3.4.22.56]
  Casp7 (121454121): caspase-7 isoform X1 [K04397; EC 3.4.22.60]
  Gsdme (121439917): gasdermin-E isoform X1 [K22146]
  121461349: gasdermin-D-like [K20917]
  121461372: gasdermin-D-like isoform X1 [K20917]
  Il1b (121460531): interleukin-1 beta [K04519]
  121438195: interleukin-18-like [K05482]
  121438394: interleukin-18-like isoform X1 [K05482]
  Il33 (121454795): interleukin-33 isoform X1 [K12967]
  Adar (121450554): double-stranded RNA-specific adenosine deaminase isoform X1 [K12968; EC 3.5.4.37]
  Samhd1 (121460406): deoxynucleoside triphosphate triphosphohydrolase SAMHD1 isoform X1 [K22544; EC 3.1.5.-]
  Trex1 (121464202): three-prime repair exonuclease 1 [K10790; EC 3.1.11.2]
  Dnase2b (121450476): deoxyribonuclease-2-beta isoform X1 [K01158; EC 3.1.22.1]
  Dnase2 (121446792): deoxyribonuclease-2-alpha [K01158; EC 3.1.22.1]

Compounds on the reference map, across all species:
DNA; Cyclic GMP-AMP

Related pathways:
  NF-kappa B signaling pathway; Ubiquitin mediated proteolysis; Apoptosis; Necroptosis; NOD-like receptor signaling pathway; RIG-I-like receptor signaling pathway
